Exchange/demand reaction in Paraburkholderia fungorum
Subsystem of Paraburkholderia_fungorum_MAG_06_testmultiplegenomes (TheMEMOLab/SalmonMicrobialGenomeAtlas_SMGA), a genome-scale metabolic model of Paraburkholderia fungorum. It holds 133 reactions and 70 genes.

reaction | equation | compartment | EC | gene rule | PMID
Demand for ATP, Cytosolic | ATP + H2O → ADP + H+ + phosphate | cytosol | - | - | -
DNA replication | → DNA replication | cytosol | - | (Paraburkholderia_fungorum_MAG_06__testmultiplegenomes.RAST.CDS.1570 or Paraburkholderia_fungorum_MAG_06__testmultiplegenomes.RAST.CDS.2288) or (Paraburkholderia_fungorum_MAG_06__testmultiplegenomes.RAST.CDS.2352 and Paraburkholderia_fungorum_MAG_06__testmultiplegenomes.RAST.CDS.802 and Paraburkholderia_fungorum_MAG_06__testmultiplegenomes.RAST.CDS.88 and Paraburkholderia_fungorum_MAG_06__testmultiplegenomes.RAST.CDS.89 and Paraburkholderia_fungorum_MAG_06__testmultiplegenomes.RAST.CDS.87 and Paraburkholderia_fungorum_MAG_06__testmultiplegenomes.RAST.CDS.1374 and Paraburkholderia_fungorum_MAG_06__testmultiplegenomes.RAST.CDS.313) or Paraburkholderia_fungorum_MAG_06__testmultiplegenomes.RAST.CDS.186 | -
Protein biosynthesis | → Protein biosynthesis | cytosol | - | (Paraburkholderia_fungorum_MAG_06__testmultiplegenomes.RAST.CDS.1110 and Paraburkholderia_fungorum_MAG_06__testmultiplegenomes.RAST.CDS.1782 and Paraburkholderia_fungorum_MAG_06__testmultiplegenomes.RAST.CDS.626 and Paraburkholderia_fungorum_MAG_06__testmultiplegenomes.RAST.CDS.1123 and Paraburkholderia_fungorum_MAG_06__testmultiplegenomes.RAST.CDS.1678 and Paraburkholderia_fungorum_MAG_06__testmultiplegenomes.RAST.CDS.2162 and Paraburkholderia_fungorum_MAG_06__testmultiplegenomes.RAST.CDS.1519 and Paraburkholderia_fungorum_MAG_06__testmultiplegenomes.RAST.CDS.1116 and Paraburkholderia_fungorum_MAG_06__testmultiplegenomes.RAST.CDS.1091 and Paraburkholderia_fungorum_MAG_06__testmultiplegenomes.RAST.CDS.1127 and Paraburkholderia_fungorum_MAG_06__testmultiplegenomes.RAST.CDS.1682 and Paraburkholderia_fungorum_MAG_06__testmultiplegenomes.RAST.CDS.1129 and Paraburkholderia_fungorum_MAG_06__testmultiplegenomes.RAST.CDS.1615 and Paraburkholderia_fungorum_MAG_06__testmultiplegenomes.RAST.CDS.1692 and Paraburkholderia_fungorum_MAG_06__testmultiplegenomes.RAST.CDS.1772 and Paraburkholderia_fungorum_MAG_06__testmultiplegenomes.RAST.CDS.1120 and Paraburkholderia_fungorum_MAG_06__testmultiplegenomes.RAST.CDS.1115 and Paraburkholderia_fungorum_MAG_06__testmultiplegenomes.RAST.CDS.1128 and Paraburkholderia_fungorum_MAG_06__testmultiplegenomes.RAST.CDS.1130 and Paraburkholderia_fungorum_MAG_06__testmultiplegenomes.RAST.CDS.1052 and Paraburkholderia_fungorum_MAG_06__testmultiplegenomes.RAST.CDS.1051 and Paraburkholderia_fungorum_MAG_06__testmultiplegenomes.RAST.CDS.1114 and Paraburkholderia_fungorum_MAG_06__testmultiplegenomes.RAST.CDS.2182 and Paraburkholderia_fungorum_MAG_06__testmultiplegenomes.RAST.CDS.1113 and Paraburkholderia_fungorum_MAG_06__testmultiplegenomes.RAST.CDS.1111 and Paraburkholderia_fungorum_MAG_06__testmultiplegenomes.RAST.CDS.1372 and Paraburkholderia_fungorum_MAG_06__testmultiplegenomes.RAST.CDS.2184 and Paraburkholderia_fungorum_MAG_06__testmultiplegenomes.RAST.CDS.1132 and Paraburkholderia_fungorum_MAG_06__testmultiplegenomes.RAST.CDS.1402 and Paraburkholderia_fungorum_MAG_06__testmultiplegenomes.RAST.CDS.1124 and Paraburkholderia_fungorum_MAG_06__testmultiplegenomes.RAST.CDS.1119 and Paraburkholderia_fungorum_MAG_06__testmultiplegenomes.RAST.CDS.1112 and Paraburkholderia_fungorum_MAG_06__testmultiplegenomes.RAST.CDS.1721 and Paraburkholderia_fungorum_MAG_06__testmultiplegenomes.RAST.CDS.1117 and Paraburkholderia_fungorum_MAG_06__testmultiplegenomes.RAST.CDS.1118 and Paraburkholderia_fungorum_MAG_06__testmultiplegenomes.RAST.CDS.1403 and Paraburkholderia_fungorum_MAG_06__testmultiplegenomes.RAST.CDS.1104 and Paraburkholderia_fungorum_MAG_06__testmultiplegenomes.RAST.CDS.1109 and Paraburkholderia_fungorum_MAG_06__testmultiplegenomes.RAST.CDS.1122 and (Paraburkholderia_fungorum_MAG_06__testmultiplegenomes.RAST.CDS.184 or Paraburkholderia_fungorum_MAG_06__testmultiplegenomes.RAST.CDS.347) and Paraburkholderia_fungorum_MAG_06__testmultiplegenomes.RAST.CDS.2183 and Paraburkholderia_fungorum_MAG_06__testmultiplegenomes.RAST.CDS.1304 and Paraburkholderia_fungorum_MAG_06__testmultiplegenomes.RAST.CDS.86 and Paraburkholderia_fungorum_MAG_06__testmultiplegenomes.RAST.CDS.942 and Paraburkholderia_fungorum_MAG_06__testmultiplegenomes.RAST.CDS.1107 and Paraburkholderia_fungorum_MAG_06__testmultiplegenomes.RAST.CDS.1121 and Paraburkholderia_fungorum_MAG_06__testmultiplegenomes.RAST.CDS.1106 and Paraburkholderia_fungorum_MAG_06__testmultiplegenomes.RAST.CDS.1406 and Paraburkholderia_fungorum_MAG_06__testmultiplegenomes.RAST.CDS.1105 and Paraburkholderia_fungorum_MAG_06__testmultiplegenomes.RAST.CDS.1783 and Paraburkholderia_fungorum_MAG_06__testmultiplegenomes.RAST.CDS.1108 and Paraburkholderia_fungorum_MAG_06__testmultiplegenomes.RAST.CDS.1305) or Paraburkholderia_fungorum_MAG_06__testmultiplegenomes.RAST.CDS.830 | -
RNA transcription | → RNA transcription | cytosol | - | Paraburkholderia_fungorum_MAG_06__testmultiplegenomes.RAST.CDS.1131 and Paraburkholderia_fungorum_MAG_06__testmultiplegenomes.RAST.CDS.1598 and Paraburkholderia_fungorum_MAG_06__testmultiplegenomes.RAST.CDS.85 and Paraburkholderia_fungorum_MAG_06__testmultiplegenomes.RAST.CDS.34 and (Paraburkholderia_fungorum_MAG_06__testmultiplegenomes.RAST.CDS.187 or Paraburkholderia_fungorum_MAG_06__testmultiplegenomes.RAST.CDS.280) | -
Boundary reactions, extracellular space, both ways: 1,2-Diacyl-sn-glycerol (dioctadecanoyl, n-C18:0); meso-2,6-Diaminoheptanedioate; 2-Demethylmenaquinone 8; 2-Hydroxyphenylacetate; 4-hydroxybenzoate; Acetaldehyde; N-acetyl-D-glucosamine; L-alanine; D-Alanyl-D-alanine; Allantoin; S-Adenosyl-L-methionine; AMP; L-arabinose; Arbutin; L-arginine; L-asparagine; L-aspartate; (R)-3-hydroxybutyrate; Biotin; butanesulfonate; calcium(2+); Cob(I)alamin; Cadmium; L-cysteinylglycine; Methane; Citrate; Chloride; CMP; Carbon dioxide; Co2+; cytosine; Cu2+; L-cysteine; Cytidine; 2-deoxyadenosine; laurate; Deoxyguanosine; dTTP; Enterochelin; ethanesulfonate; Ethanol; Fe3+; Fe-enterobactin; Folate; Formate; D-Fructose; Fumarate; D-Galactonate; galactitol; D-Glucosamine; D-glucose; L-glutamine; L-glutamate; Glycine; glycine betaine; Glycerol; Glycerol 3-phosphate; Gly-Cys; Guanosine; Reduced glutathione; GTP; proton; Hydrogen; Water; Hexadecanoate (n-C16:0); hexanesulfonate; Hg2+; L-histidine; L-isoleucine; Isethionic acid; potassium; D-lactate; L-lactate; lanosterol; L-leucine; L-lysine; D-Malate; Maltose; D-Mannose; methanol; D-Methionine; L-methionine; L-methionine-R-sulfoxide; L-Methionine Sulfoxide; magnesium; Mn2+; D-Mannitol; Menaquinone 8; methanesulfonate; Sodium; Nicotinate; Nicotinamide adenine dinucleotide phosphate; Ammonium; nickel; O2; oxalate(2-); Lead; L-phenylalanine; Protoheme; hydrogenphosphate; (R)-Pantothenate; L-proline; Putrescine; Pyridoxal; Ubiquinone-8; Riboflavin; Salicin; D-glucitol; L-serine; sulfate; Spermidine; Succinate; Sucrose; sulfoacetate; Taurine; Thiamin; L-threonine; Thymine; Trehalose; L-tryptophan; thiosulfate(2-); tetradecanoate (n-C14:0); L-tyrosine; uracil; L-valine; Xanthine; aldehydo-D-xylose; Zinc.
Boundary reactions, cytosol, both ways: Produced biomass.